Urate degradation in Blastococcus colisei

Class: Purine metabolism. Proteins placed by automatic annotation (unreviewed entries).

Sub-pathway: (S)-allantoin from urate
Step 1 of 3: factor independent urate hydroxylase (EC 1.7.3.3). Genes: FHU33_4960 (A0A543NV74)
  urate + O2 + H2O = 5-hydroxyisourate + H2O2 [RHEA:21368]
